7,8-dihydroneopterin triphosphate biosynthesis in Kitasatospora aureofaciens

Class: Cofactor biosynthesis. Proteins placed by automatic annotation (unreviewed entries).

Sub-pathway: 7,8-dihydroneopterin triphosphate from GTP
Step 1 of 1: GTP cyclohydrolase I (EC 3.5.4.16). Genes: folE (HS99_0028815, A0A1E7N778)
  GTP + H2O = 7,8-dihydroneopterin 3'-triphosphate + formate + H(+) [RHEA:17473]
